Organism: Cannabis sativa. Proteins placed by automatic annotation (unreviewed entries).

Other members. Genes: LOC115697488 (A0A7J6E652), G4B88_001719 (A0A7J6I2R6)

Pathway: beta-alanine biosynthesis (amino-acid biosynthesis) in Cannabis sativa.
